A KEGG organism pathway
Organism: Treponema paraluiscuniculi Cuniculi A (Prokaryotes > Bacteria > Spirochaetota > Treponema)
Genes are placed on KEGG's reference pathway by orthology. The organism may not use every step.

Reactions:
- L-Glutamate <=> Ammonia + 2-Oxoglutarate. L-Glutamate + NADP+ + H2O <=> 2-Oxoglutarate + Ammonia + NADPH + H+ (R00248, EC 1.4.1.13). Catalysed by glutamate synthase (NADPH) small chain: gltD (TPCCA_0735).
- L-Glutamine + 2-Oxoglutarate => L-Glutamate. 2 L-Glutamate + NADP+ <=> L-Glutamine + 2-Oxoglutarate + NADPH + H+ (R00114, EC 1.4.1.13). Catalysed by glutamate synthase (NADPH) small chain: gltD.
- L-Glutamine => D-Glucosamine 6-phosphate. L-Glutamine + D-Fructose 6-phosphate <=> L-Glutamate + D-Glucosamine 6-phosphate (R00768, EC 2.6.1.16). Catalysed by glutamine---fructose-6-phosphate transaminase (isomerizing): glmS (TPCCA_0861).
- L-Aspartate <=> Oxaloacetate. L-Aspartate + 2-Oxoglutarate <=> Oxaloacetate + L-Glutamate (R00355, EC 2.6.1.1). Catalysed by aspartate aminotransferase: TPCCA_0223.
- L-Aspartate => L-Asparagine. ATP + L-Aspartate + Ammonia <=> AMP + Diphosphate + L-Asparagine (R00483, EC 6.3.1.1). Catalysed by aspartate--ammonia ligase: asnA (TPCCA_0556).

This pathway is Alanine, aspartate and glutamate metabolism - Treponema paraluiscuniculi Cuniculi A.
KEGG pathway tpl00250
Class: Metabolism > Amino acid metabolism
